Clusters of the STRING functional association network
Organism: Bremia lactucae
Each line gives the genes, then the name.

CCR75_001541, CCR75_005906, CCR75_005018, CCR75_009503, CCR75_001564 -> RAC1 GTPase cycle
CCR75_003621, CCR75_008994, CCR75_003072, CCR75_009404, CCR75_002948 -> Mixed, incl. Protein of unknown function, DUF547, and phosphatidylinositol-3-phosphatase activity
CCR75_004123, CCR75_003913, CCR75_007273, CCR75_008604, CCR75_004124, CCR75_008003, CCR75_001737, CCR75_005615, CCR75_000715, CCR75_009204, CCR75_007985, CCR75_003252, CCR75_004190, CCR75_007983, CCR75_000294, CCR75_005547, CCR75_007098, CCR75_004693, CCR75_003674, CCR75_002073, CCR75_005463, CCR75_006939, CCR75_003647, CCR75_008898 -> Mostly uncharacterized, incl. Degradation of aromatic compounds, and Pattern specification process
CCR75_003913, CCR75_008604, CCR75_001737, CCR75_005615, CCR75_000715, CCR75_009204, CCR75_007985, CCR75_003252, CCR75_004190, CCR75_007983, CCR75_000294, CCR75_005547, CCR75_007098, CCR75_002073, CCR75_006939, CCR75_008898 -> Mixed, incl. Degradation of aromatic compounds, and Arginine biosynthesis
CCR75_003913, CCR75_008604, CCR75_001737, CCR75_005615, CCR75_000715, CCR75_009204, CCR75_007985, CCR75_004190, CCR75_007983, CCR75_008898 -> Mixed, incl. Degradation of aromatic compounds, and Scavenger mRNA decapping enzyme (DcpS) N-terminal
CCR75_001737, CCR75_009204, CCR75_007985, CCR75_004190, CCR75_007983 -> Arginine biosynthesis, and DnaJ molecular chaperone homology domain
CCR75_003252, CCR75_000294, CCR75_005547, CCR75_007098, CCR75_002073, CCR75_006939 -> Mixed, incl. Golgi to plasma membrane protein transport, and Zinc-binding dehydrogenase
CCR75_004123, CCR75_007273, CCR75_004124, CCR75_008003, CCR75_004693, CCR75_003674, CCR75_005463, CCR75_003647 -> Mixed, incl. Pattern specification process, and PRP38 family
CCR75_003900, CCR75_007492, CCR75_007854, CCR75_008455, CCR75_007612 -> Detection of stimulus, and Pectinacetylesterase
CCR75_005221, CCR75_006474, CCR75_001870, CCR75_006215, CCR75_005975, CCR75_004823, CCR75_004914, CCR75_000904, CCR75_006667, CCR75_006804, CCR75_005884, CCR75_005657, CCR75_006375, CCR75_006380, CCR75_006181, CCR75_008255, CCR75_007506, CCR75_004427, CCR75_007510, CCR75_005596, CCR75_001271, CCR75_003431, CCR75_000575, CCR75_000574, CCR75_007721, CCR75_006682, CCR75_003842 -> Mixed, incl. Protein palmitoylation, and Regulation of small GTPase mediated signal transduction
CCR75_006474, CCR75_006215, CCR75_004823, CCR75_006667, CCR75_006804, CCR75_006181, CCR75_008255, CCR75_007510, CCR75_001271, CCR75_000575, CCR75_000574 -> Protein palmitoylation, and Storage vacuole
CCR75_006215, CCR75_004823, CCR75_006804, CCR75_001271, CCR75_000575, CCR75_000574 -> Surfactant metabolism, and Storage vacuole
CCR75_005221, CCR75_005975, CCR75_004914, CCR75_005884, CCR75_005657, CCR75_006375, CCR75_006380, CCR75_004427, CCR75_005596, CCR75_003431, CCR75_007721 -> Mixed, incl. Regulation of ARF protein signal transduction, and Protein palmitoylation
CCR75_005975, CCR75_005884, CCR75_005657, CCR75_004427, CCR75_003431 -> Protein palmitoylation, and Domain Homologous to E6-AP Carboxyl Terminus with
CCR75_005361, CCR75_004192, CCR75_004385, CCR75_000957, CCR75_003985, CCR75_003986, CCR75_001138, CCR75_007345, CCR75_005245, CCR75_004300, CCR75_009225, CCR75_006838 -> Mixed, incl. NADH oxidation, and Pyruvate transport
CCR75_005361, CCR75_004385, CCR75_003985, CCR75_003986, CCR75_007345, CCR75_005245 -> Mixed, incl. NADH oxidation, and L-glutamate transmembrane transporter activity
CCR75_008606, CCR75_001838, CCR75_002450, CCR75_007583, CCR75_009575, CCR75_000342, CCR75_007582, CCR75_003592, CCR75_002579, CCR75_006255, CCR75_003261, CCR75_003259, CCR75_003258, CCR75_007590, CCR75_002960, CCR75_001133, CCR75_001136, CCR75_001131 -> Mixed, incl. Voltage gated chloride channel, and Transglutaminase elicitor
CCR75_002450, CCR75_007583, CCR75_009575, CCR75_007582, CCR75_006255, CCR75_003261, CCR75_003259, CCR75_003258, CCR75_007590, CCR75_001133, CCR75_001136 -> Mixed, incl. Transglutaminase elicitor, and Pectinacetylesterase
CCR75_007583, CCR75_007582, CCR75_006255, CCR75_003261, CCR75_003259, CCR75_001136 -> Transglutaminase elicitor, and Pectinacetylesterase
CCR75_008606, CCR75_001838, CCR75_003592, CCR75_002579, CCR75_001131 -> Voltage gated chloride channel
CCR75_008421, CCR75_009096, CCR75_002429, CCR75_005973, CCR75_006567, CCR75_003201, CCR75_005055, CCR75_003199, CCR75_003200, CCR75_002095, CCR75_009809, CCR75_005638, CCR75_007687, CCR75_002935, CCR75_005290, CCR75_005735, CCR75_005532, CCR75_002912, CCR75_005739, CCR75_005738, CCR75_005740, CCR75_002934, CCR75_001152, CCR75_008593, CCR75_005733, CCR75_009268, CCR75_009269, CCR75_001239, CCR75_003171, CCR75_008885, CCR75_009159, CCR75_003784, CCR75_007903, CCR75_003287, CCR75_006162, CCR75_008181, CCR75_008364, CCR75_008042, CCR75_003640 -> Mixed, incl. Metalloendopeptidase activity, and Prolyl oligopeptidase family
CCR75_008421, CCR75_009096, CCR75_002429, CCR75_005973, CCR75_003201, CCR75_005055, CCR75_003199, CCR75_003200, CCR75_002095, CCR75_009809, CCR75_005638, CCR75_007687, CCR75_002935, CCR75_005735, CCR75_005739, CCR75_005738, CCR75_005740, CCR75_008593, CCR75_005733, CCR75_009268, CCR75_009269, CCR75_001239, CCR75_003171, CCR75_008885, CCR75_009159, CCR75_007903, CCR75_003287, CCR75_006162, CCR75_008181, CCR75_008042, CCR75_003640 -> Metalloendopeptidase activity, and Prolyl oligopeptidase family
CCR75_009096, CCR75_002429, CCR75_005973, CCR75_003201, CCR75_005055, CCR75_003199, CCR75_003200, CCR75_009809, CCR75_005638, CCR75_007687, CCR75_005739, CCR75_009268, CCR75_009269, CCR75_001239, CCR75_003171, CCR75_008885, CCR75_007903, CCR75_003287, CCR75_006162, CCR75_008181 -> Metalloendopeptidase activity, and Metallopeptidase family M24
CCR75_009096, CCR75_002429, CCR75_005973, CCR75_005055, CCR75_005638, CCR75_007687, CCR75_009268, CCR75_009269, CCR75_001239, CCR75_003171, CCR75_008885, CCR75_007903, CCR75_003287, CCR75_006162, CCR75_008181 -> Mixed, incl. Metalloprotease, and Metallopeptidase family M24
CCR75_005973, CCR75_009268, CCR75_009269, CCR75_003171, CCR75_008885, CCR75_007903 -> Prolyl oligopeptidase family, and Metallopeptidase family M24
CCR75_009096, CCR75_005055, CCR75_005638, CCR75_007687, CCR75_001239 -> Peptidase family M3, and Peptidase M16 inactive domain
CCR75_006919, CCR75_005370, CCR75_003910, CCR75_001353, CCR75_008020, CCR75_005436, CCR75_007358, CCR75_009472, CCR75_007132, CCR75_004536, CCR75_007300, CCR75_007363, CCR75_003925, CCR75_003391, CCR75_007298, CCR75_003926, CCR75_009742, CCR75_007208, CCR75_005348, CCR75_005470, CCR75_009186, CCR75_000272, CCR75_004178, CCR75_007710, CCR75_007632, CCR75_001389, CCR75_001297, CCR75_004021, CCR75_000391, CCR75_002907, CCR75_008733, CCR75_003733, CCR75_002706, CCR75_004653, CCR75_000392, CCR75_007917, CCR75_006469, CCR75_002671, CCR75_009674, CCR75_008281, CCR75_003426, CCR75_008474, CCR75_006122, CCR75_000558, CCR75_003090, CCR75_002589 -> Mixed, incl. Trypsin-like serine protease, and Annexin
CCR75_005436, CCR75_009472, CCR75_007132, CCR75_007300, CCR75_003925, CCR75_007298, CCR75_003926, CCR75_009742, CCR75_007208, CCR75_005348, CCR75_005470, CCR75_009186, CCR75_000272, CCR75_004178, CCR75_007710, CCR75_001297, CCR75_002907, CCR75_008733, CCR75_002706, CCR75_004653, CCR75_007917, CCR75_006469, CCR75_002671, CCR75_009674, CCR75_008281, CCR75_008474 -> Mixed, incl. Trypsin-like serine protease, and Zn_pept
CCR75_002095, CCR75_008593, CCR75_009159, CCR75_008042, CCR75_003640 -> Prolyl oligopeptidase, N-terminal beta-propeller domain, and Dual specificity phosphatase, catalytic domain
CCR75_005436, CCR75_009472, CCR75_007300, CCR75_003925, CCR75_007298, CCR75_003926, CCR75_009742, CCR75_007208, CCR75_005348, CCR75_005470, CCR75_009186, CCR75_000272, CCR75_004178, CCR75_007710, CCR75_001297, CCR75_002907, CCR75_002706, CCR75_004653, CCR75_009674, CCR75_008281, CCR75_008474 -> Trypsin-like serine protease, and ATF6 (ATF6-alpha) activates chaperones
CCR75_006567, CCR75_005290, CCR75_002912, CCR75_001152, CCR75_003784 -> Calcineurin-like phosphoesterase superfamily domain, and Aminopeptidase
CCR75_009472, CCR75_007300, CCR75_003925, CCR75_003926, CCR75_009742, CCR75_007208, CCR75_005470, CCR75_009186, CCR75_000272, CCR75_004178, CCR75_007710, CCR75_001297, CCR75_002907, CCR75_004653, CCR75_008474 -> Trypsin-like serine protease, and ATF6 (ATF6-alpha) activates chaperones
CCR75_002474, CCR75_002476, CCR75_009200, CCR75_003602, CCR75_001829, CCR75_000416, CCR75_008309, CCR75_000733, CCR75_006013, CCR75_005950, CCR75_004926, CCR75_003469, CCR75_008902, CCR75_004479, CCR75_004481, CCR75_006808, CCR75_005880, CCR75_005023, CCR75_005648, CCR75_000899, CCR75_002237, CCR75_006418, CCR75_001198, CCR75_007920, CCR75_001070, CCR75_003401, CCR75_000758, CCR75_002661, CCR75_009279, CCR75_008282, CCR75_001496, CCR75_004740, CCR75_009428, CCR75_001121 -> Mixed, incl. Nucleotide-sugar transmembrane transport, and Lytic vacuole
CCR75_002474, CCR75_002476, CCR75_009200, CCR75_001829, CCR75_000416, CCR75_006013, CCR75_005950, CCR75_004926, CCR75_003469, CCR75_008902, CCR75_004481, CCR75_006808, CCR75_005880, CCR75_005023, CCR75_005648, CCR75_006418, CCR75_001070, CCR75_003401, CCR75_002661, CCR75_009279, CCR75_008282, CCR75_009428, CCR75_001121 -> Mixed, incl. Nucleotide-sugar transmembrane transport, and Triose-phosphate Transporter family
CCR75_002474, CCR75_002476, CCR75_009200, CCR75_000416, CCR75_006013, CCR75_005950, CCR75_004926, CCR75_003469, CCR75_006418, CCR75_001070, CCR75_009279, CCR75_008282 -> Mixed, incl. EamA-like transporter family, and Triose-phosphate Transporter family
CCR75_009200, CCR75_000416, CCR75_005950, CCR75_004926, CCR75_009279 -> EamA-like transporter family, and Triose-phosphate Transporter family
CCR75_009472, CCR75_003925, CCR75_003926, CCR75_002907, CCR75_004653 -> Trypsin-like serine protease
CCR75_001829, CCR75_008902, CCR75_004481, CCR75_006808, CCR75_005880, CCR75_005023, CCR75_005648, CCR75_003401, CCR75_002661, CCR75_009428, CCR75_001121 -> Pyrimidine nucleotide-sugar transmembrane transporter activity, and Protein retention in ER lumen
CCR75_001829, CCR75_008902, CCR75_004481, CCR75_002661, CCR75_009428, CCR75_001121 -> Transport of nucleotide sugars
CCR75_006808, CCR75_005880, CCR75_005023, CCR75_005648, CCR75_003401 -> Protein retention in ER lumen, and UDP-galactose transmembrane transport
